A KEGG organism pathway
Organism: Shewanella inventionis (Prokaryotes > Bacteria > other Gammaproteobacteria > Shewanella)
Projected from a reference pathway through KEGG orthologs, so not all of it need apply to this organism.

## Reactions
* di-trans,poly-cis-Undecaprenyl diphosphate => di-trans,poly-cis-Undecaprenyl phosphate. di-trans,poly-cis-Undecaprenyl diphosphate + H2O <=> di-trans,poly-cis-Undecaprenyl phosphate + Orthophosphate (R05627, EC 3.6.1.27). Catalysed by undecaprenyl-diphosphatase: K8B83_18455; undecaprenyl-diphosphatase: K8B83_20860.
* UDP-N-acetyl-D-glucosamine + di-trans,poly-cis-Undecaprenyl phosphate => N-Acetyl-alpha-D-glucosaminyl-diphospho-ditrans,octacis-undecaprenol. UDP-N-acetyl-D-glucosamine + di-trans,poly-cis-Undecaprenyl phosphate <=> N-Acetyl-alpha-D-glucosaminyl-diphospho-ditrans,octacis-undecaprenol + UMP (R12859, EC 2.7.8.33). Catalysed by UDP-GlcNAc:undecaprenyl-phosphate/decaprenyl-phosphate GlcNAc-1-phosphate transferase: wecA (K8B83_17665), wecA (K8B83_17670).

This pathway is Teichoic acid biosynthesis - Shewanella inventionis.
KEGG pathway sinv00552
Class: Metabolism > Glycan biosynthesis and metabolism
